ROS detoxification in Clostridium cellobioparum DSM 1351
Subsystem of AGORA2 Clostridium cellobioparum DSM 1351, a genome-scale metabolic model of Clostridium cellobioparum DSM 1351, version 2.01. It holds 3 reactions and 3 genes.

reaction | equation | compartment | EC | gene rule | PMID
SPODM: Superoxide Dismutase | 2 proton + 2 superoxide -> Hydrogen peroxide + O2 | cytosol | 1.15.1.1 | g.240320.CDS.1432 | -
THIORDXi: hydrogen peroxide reductase (thioredoxin) | Hydrogen peroxide + Reduced thioredoxin -> 2 Water + Oxidized thioredoxin | cytosol | 1.11.1.7 | g.240320.CDS.705 | -
r0010: Hydrogen-Peroxide:Hydrogen-Peroxide Oxidoreductase Ec:1.11.1.6 | 2 Hydrogen peroxide -> 2 Water + O2 | cytosol | 1.11.1.6 | g.240320.CDS.4801 or g.240320.CDS.4801 | -

Genes: g.240320.CDS.1432, g.240320.CDS.705, g.240320.CDS.4801